Chorismate biosynthesis in Prevotella heparinolytica

Class: Metabolic intermediate biosynthesis. Proteins placed by automatic annotation (unreviewed entries).

Sub-pathway: chorismate from D-erythrose 4-phosphate and phosphoenolpyruvate
Step 3 of 7: 3-dehydroquinate dehydratase (EC 4.2.1.10). Genes: aroQ (EII33_08685, A0A3P2A5R7)
  3-dehydroquinate = 3-dehydroshikimate + H2O [RHEA:21096]
Step 5 of 7: shikimate kinase (EC 2.7.1.71). Genes: aroK (EII33_07430, A0A3P2A6S0)
  shikimate + ATP = 3-phosphoshikimate + ADP + H(+) [RHEA:13121]
Step 6 of 7: 3-phosphoshikimate 1-carboxyvinyltransferase (EC 2.5.1.19). Genes: aroA (EII33_00265, A0A3P2AGI7)
  3-phosphoshikimate + phosphoenolpyruvate = 5-O-(1-carboxyvinyl)-3-phosphoshikimate + phosphate [RHEA:21256]
Step 7 of 7: chorismate synthase (EC 4.2.3.5). Genes: aroC (EII33_00115, A0A3P2ACX7)
  5-O-(1-carboxyvinyl)-3-phosphoshikimate = chorismate + phosphate [RHEA:21020]
